N-acetylneuraminate degradation in Yoonia ponticola

Class: Amino-sugar metabolism. Proteins placed by automatic annotation (unreviewed entries).

Sub-pathway: D-fructose 6-phosphate from N-acetylneuraminate
Step 5 of 5: glucosamine-6-phosphate deaminase (EC 3.5.99.6). Genes: nagB (FHS72_000795, A0A7W9BIJ6)
  alpha-D-glucosamine 6-phosphate + H2O = beta-D-fructose 6-phosphate + NH4(+) [RHEA:12172]
